One subsystem of EMBL GEMs Psychroserpens jangbogonensis PAMC 27130, a genome-scale metabolic model of Psychroserpens jangbogonensis PAMC 27130: 6 reactions and 8 genes.
The model file names no subsystems; reactions are grouped by the subsystem or pathway that their identifiers have in BiGG, VMH, KEGG or MetaCyc, so a group may be only a fragment of its pathway.

1. Glutaminase, EC 6.3.5.5
   L-Glutamine + H2O -> L-Glutamate + Ammonium  (periplasm)
   Genes: WP_033957330.1

2. Glutamine synthetase, EC 6.3.1.2
   ATP + L-Glutamate + Ammonium -> ADP + L-Glutamine + H+ + Phosphate  (cytosol)
   Genes: WP_033956647.1 or WP_033956654.1

3. Glutamate synthase (NADPH), EC 1.4.1.13
   2-Oxoglutarate + L-Glutamine + H+ + Nicotinamide adenine dinucleotide phosphate - reduced -> 2 L-Glutamate + Nicotinamide adenine dinucleotide phosphate  (cytosol)
   Genes: WP_033961182.1 and WP_033962021.1

4. Glutamate Decarboxylase, EC 4.1.1.15
   L-Glutamate + H+ -> 4-Aminobutanoate + CO2  (cytosol)
   Genes: WP_033960876.1

5. Glutamate dehydrogenase  NAD, EC 1.4.1.4
   L-Glutamate + H2O + Nicotinamide adenine dinucleotide -> 2-Oxoglutarate + H+ + Nicotinamide adenine dinucleotide - reduced + Ammonium  (cytosol)
   Genes: WP_033959775.1

6. Glutamate dehydrogenase (NADP), EC 1.4.1.4
   L-Glutamate + H2O + Nicotinamide adenine dinucleotide phosphate <-> 2-Oxoglutarate + H+ + Nicotinamide adenine dinucleotide phosphate - reduced + Ammonium  (cytosol)
   Genes: WP_033959302.1 or WP_033959775.1

Subsystem: Glutamate metabolism